MapMan bin: Photosynthesis > photophosphorylation > photosystem II > photosynthetic acclimation > non-photochemical quenching (NPQ) > qE/qZ-type quenching > regulatory protein (FLAP1)
Species: Triticum turgidum
Database: MapMan bin assignment (PLAZA 5.0)
Identifier: 1.1.1.5.3.1.4
Parent bin: Photosynthesis > photophosphorylation > photosystem II > photosynthetic acclimation > non-photochemical quenching (NPQ) > qE/qZ-type quenching

Genes assigned to this bin (5):
TRITD4Av1G195820 TRITD7Bv1G123350 TRITD7Av1G165300 TRITD4Bv1G009950 TRITD7Bv1G123300
